# Propanoate metabolism - Leptosomus discolor (cuckoo roller)
KEGG pathway ldi00640
Organism: Leptosomus discolor (cuckoo roller) (Eukaryotes > Animals > Birds > other Telluraves)
Projected from a reference pathway through KEGG orthologs, so not all of it need apply to this organism.
Class: Metabolism > Carbohydrate metabolism

[Malonate semialdehyde pathway, propanoyl-CoA => acetyl-CoA (module M00013, partly present)]
1) Propanoyl-CoA <=> Propenoyl-CoA. Electron-transferring flavoprotein + Propanoyl-CoA <=> Reduced electron-transferring flavoprotein + Propenoyl-CoA (R04432, EC 1.3.8.1). Catalysed by butyryl-CoA dehydrogenase: ACADS (104352348). Alternatively: Propanoyl-CoA + Oxygen <=> Propenoyl-CoA + Hydrogen peroxide (R12356, EC 1.3.3.6). Catalysed by acyl-CoA oxidase: ACOX1 (104351499), ACOX3 (104346917).
2) Propenoyl-CoA <=> 3-Hydroxypropionyl-CoA. 3-Hydroxypropionyl-CoA <=> Propenoyl-CoA + H2O (R03045, EC 4.2.1.17). Catalysed by enoyl-CoA hydratase / 3-hydroxyacyl-CoA dehydrogenase / 3,2-trans-enoyl-CoA isomerase: EHHADH (104342572).
3) 3-Hydroxypropionyl-CoA => 3-Hydroxypropanoate. 3-Hydroxypropanoate + CoA <=> 3-Hydroxypropionyl-CoA + H2O (R03158, EC 3.1.2.4). Catalysed by 3-hydroxyisobutyryl-CoA hydrolase: 104346286, HIBCH (104347407).
4) 3-Hydroxypropanoate <=> 3-Oxopropanoate. Reaction R01608. No gene is listed for this step.
5) 3-Oxopropanoate => Acetyl-CoA. 3-Oxopropanoate + CoA + NAD+ <=> Acetyl-CoA + CO2 + NADH + H+ (R00705, EC 1.2.1.18, 1.2.1.27). Catalysed by malonate-semialdehyde dehydrogenase (acetylating) / methylmalonate-semialdehyde dehydrogenase: ALDH6A1 (104341625). Alternatively: 3-Oxopropanoate + CoA + NADP+ <=> Acetyl-CoA + CO2 + NADPH + H+ (R00706, EC 1.2.1.18). Catalysed by malonate-semialdehyde dehydrogenase (acetylating) / methylmalonate-semialdehyde dehydrogenase: ALDH6A1.

[Propanoyl-CoA metabolism, propanoyl-CoA => succinyl-CoA (module M00741, partly present)]
1) Propanoyl-CoA => (S)-Methylmalonyl-CoA. ATP + Propanoyl-CoA + HCO3- <=> ADP + Orthophosphate + (S)-Methylmalonyl-CoA (R01859, EC 6.4.1.3). Catalysed by propionyl-CoA carboxylase beta subunit: PCCB (104348926).
2) (S)-Methylmalonyl-CoA <=> (R)-Methylmalonyl-CoA. (R)-Methylmalonyl-CoA <=> (S)-Methylmalonyl-CoA (R02765, EC 5.1.99.1). Catalysed by methylmalonyl-CoA/ethylmalonyl-CoA epimerase: MCEE (104341949).
3) (R)-Methylmalonyl-CoA <=> Succinyl-CoA (R00833, EC 5.4.99.2). Catalysed by methylmalonyl-CoA mutase: MUT (104343764).

[Further reactions]
- Propanoyl-CoA <=> Propionyladenylate. Propionyladenylate + CoA <=> AMP + Propanoyl-CoA (R00926, EC 6.2.1.1, 6.2.1.17). Catalysed by acetyl-CoA synthetase: ACSS1 (104348840), ACSS2 (104353777), 104343762; propionyl-CoA synthetase: ACSS3 (104342786).
- Propionyladenylate <=> Propanoate. ATP + Propanoate <=> Diphosphate + Propionyladenylate (R01354, EC 6.2.1.1, 6.2.1.17). Catalysed by acetyl-CoA synthetase: ACSS1, ACSS2, 104343762; propionyl-CoA synthetase: ACSS3.
- Thiamin diphosphate + 2-Oxobutanoate => 2-(alpha-Hydroxypropyl)thiamine diphosphate. 2-Oxobutanoate + Thiamin diphosphate <=> 2-(alpha-Hydroxypropyl)thiamine diphosphate + CO2 (R10996, EC 1.2.4.4). Catalysed by 2-oxoisovalerate dehydrogenase E1 component subunit beta: BCKDHB (104352513).
- 2-(alpha-Hydroxypropyl)thiamine diphosphate + Enzyme N6-(lipoyl)lysine <=> Enzyme N6-(S-propyldihydrolipoyl)lysine + Thiamin diphosphate (R10997, EC 1.2.4.4). Catalysed by 2-oxoisovalerate dehydrogenase E1 component subunit beta: BCKDHB.
- Enzyme N6-(S-propyldihydrolipoyl)lysine => Enzyme N6-(dihydrolipoyl)lysine + Propanoyl-CoA. Propanoyl-CoA + Enzyme N6-(dihydrolipoyl)lysine <=> CoA + Enzyme N6-(S-propyldihydrolipoyl)lysine (R10998, EC 2.3.1.168). Catalysed by 2-oxoisovalerate dehydrogenase E2 component (dihydrolipoyl transacylase): DBT (104343892).
- Enzyme N6-(dihydrolipoyl)lysine => Enzyme N6-(lipoyl)lysine. Enzyme N6-(dihydrolipoyl)lysine + NAD+ <=> Enzyme N6-(lipoyl)lysine + NADH + H+ (R07618, EC 1.8.1.4). Catalysed by dihydrolipoyl dehydrogenase: DLD (104350220).
- beta-Alanine <=> 3-Oxopropanoate. beta-Alanine + 2-Oxoglutarate <=> 3-Oxopropanoate + L-Glutamate (R00908, EC 2.6.1.19). Catalysed by 4-aminobutyrate aminotransferase / (S)-3-amino-2-methylpropionate transaminase: ABAT (104345297).
- Acetyl-CoA => Malonyl-CoA. ATP + Acetyl-CoA + HCO3- <=> ADP + Orthophosphate + Malonyl-CoA (R00742, EC 6.4.1.2). Catalysed by acetyl-CoA carboxylase / biotin carboxylase 2: ACACB (104352539); acetyl-CoA carboxylase / biotin carboxylase 1: ACACA (104345494).
- Malonyl-CoA => Acetyl-CoA. Malonyl-CoA <=> Acetyl-CoA + CO2 (R00233, EC 4.1.1.9). Catalysed by malonyl-CoA decarboxylase: MLYCD (104342218).
- (S)-Methylmalonyl-CoA => Propanoyl-CoA. (S)-Methylmalonyl-CoA <=> Propanoyl-CoA + CO2 (R00923, EC 4.1.1.-). Catalysed by ethylmalonyl-CoA/methylmalonyl-CoA decarboxylase: ECHDC1 (104344787).
- (S)-Methylmalonate semialdehyde => Propanoyl-CoA. (S)-Methylmalonate semialdehyde + CoA + NAD+ <=> Propanoyl-CoA + CO2 + NADH + H+ (R00935, EC 1.2.1.27). Catalysed by malonate-semialdehyde dehydrogenase (acetylating) / methylmalonate-semialdehyde dehydrogenase: ALDH6A1.
- Succinate <=> Succinyl-CoA. GTP + Succinate + CoA <=> GDP + Orthophosphate + Succinyl-CoA (R00432, EC 6.2.1.4). Catalysed by succinyl-CoA synthetase alpha subunit: SUCLG1 (104353189); succinyl-CoA synthetase beta subunit: SUCLG2 (104346670), SUCLA2 (104346890).
- 2-Hydroxybutanoic acid <=> 2-Oxobutanoate. 2-Hydroxybutanoic acid + NAD+ <=> 2-Oxobutanoate + NADH + H+ (R01000, EC 1.1.1.27). Catalysed by L-lactate dehydrogenase: LDHB (104342629), 104341218.
